# Biotin metabolism - Pluralibacter gergoviae
KEGG pathway pge00780
Organism: Pluralibacter gergoviae (Prokaryotes > Bacteria > Enterobacteria > Pluralibacter)
Genes are placed on KEGG's reference pathway by orthology. The organism may not use every step.
Class: Metabolism > Metabolism of cofactors and vitamins

Biotin (vitamin H or vitamin B7) is the essential cofactor of biotin-dependent carboxylases, such as pyruvate carboxylase and acetyl-CoA carboxylase. Mammals cannot synthesize biotin, while in bacteria, fungi, and plants it is synthesized from pimelate thioester through different pathways. In E. coli and many organisms, pimelate thioester is derived from malonyl-ACP. The pathway starts with the methylation to malonyl-ACP methyl ester, followed by the fatty acid chain elongation cycle to form pimeloyl-ACP methyl ester, which is then demethylated to form pimeloyl-ACP. Pimeloyl-ACP is converted to biotin through the final four steps in the biotin bicyclic ring assembly, which are conserved among biotin-producing organisms. In B. subtilis, biotin is derived from pimeloyl-ACP formed by oxidative cleavage of long-chain acyl-ACPs. Some bacteria synthesize biotin from pimeloyl-CoA derived from pimelate. Biotin is covalently attached to biotin-dependent carboxylase by biotin protein ligase, also known as holocarboxylase synthase in mammals, to form an active holocarboxylase. After degradation of the biotinylated carboxylase into biocytin, it is further degraded by biotinidase to release free biotin, which is recycled in holocarboxylase synthesis. Biotin is catabolized by beta-oxidation of the valeric acid side chain or oxidation of sulfur in the heterocyclic ring.

Pimeloyl-ACP biosynthesis, BioC-BioH pathway, malonyl-ACP => pimeloyl-ACP (module M00572, complete in this genome):
1. Malonyl-[acyl-carrier protein] => Malonyl-[acp] methyl ester. S-Adenosyl-L-methionine + Malonyl-[acyl-carrier protein] <=> S-Adenosyl-L-homocysteine + Malonyl-[acp] methyl ester (R09543, EC 2.1.1.197). Catalysed by malonyl-CoA O-methyltransferase: LG71_20940.
2. Malonyl-[acp] methyl ester => 3-Ketoglutaryl-[acp] methyl ester. Malonyl-[acp] methyl ester + Malonyl-[acyl-carrier protein] <=> 3-Ketoglutaryl-[acp] methyl ester + CO2 + Acyl-carrier protein (R10115, EC 2.3.1.179, 2.3.1.41). Catalysed by 3-oxoacyl-[acyl-carrier-protein] synthase I: LG71_11630; 3-oxoacyl-[acyl-carrier-protein] synthase II: LG71_06190, LG71_18915.
3. 3-Ketoglutaryl-[acp] methyl ester => 3-Hydroxyglutaryl-[acp] methyl ester. 3-Ketoglutaryl-[acp] methyl ester + NADPH + H+ <=> 3-Hydroxyglutaryl-[acp] methyl ester + NADP+ (R10116, EC 1.1.1.100). Catalysed by 3-oxoacyl-[acyl-carrier protein] reductase: LG71_06205, LG71_12110, fabG (LG71_18925), LG71_23675.
4. 3-Hydroxyglutaryl-[acp] methyl ester => Enoylglutaryl-[acp] methyl ester. 3-Hydroxyglutaryl-[acp] methyl ester <=> Enoylglutaryl-[acp] methyl ester + H2O (R10117, EC 4.2.1.59). Catalysed by 3-hydroxyacyl-[acyl-carrier-protein] dehydratase: LG71_24175.
5. Enoylglutaryl-[acp] methyl ester => Glutaryl-[acp] methyl ester. Enoylglutaryl-[acp] methyl ester + NADPH + H+ <=> Glutaryl-[acp] methyl ester + NADP+ (R10118, EC 1.3.1.10). Catalysed by enoyl-[acyl-carrier protein] reductase I: LG71_18155.
6. Glutaryl-[acp] methyl ester => 3-Ketopimeloyl-[acp] methyl ester. Glutaryl-[acp] methyl ester + Malonyl-[acyl-carrier protein] <=> 3-Ketopimeloyl-[acp] methyl ester + CO2 + Acyl-carrier protein (R10119, EC 2.3.1.179, 2.3.1.41). Catalysed by 3-oxoacyl-[acyl-carrier-protein] synthase I: LG71_11630; 3-oxoacyl-[acyl-carrier-protein] synthase II: LG71_06190, LG71_18915.
7. 3-Ketopimeloyl-[acp] methyl ester => 3-Hydroxypimeloyl-[acp] methyl ester. 3-Ketopimeloyl-[acp] methyl ester + NADPH + H+ <=> 3-Hydroxypimeloyl-[acp] methyl ester + NADP+ (R10120, EC 1.1.1.100). Catalysed by 3-oxoacyl-[acyl-carrier protein] reductase: LG71_06205, LG71_12110, fabG, LG71_23675.
8. 3-Hydroxypimeloyl-[acp] methyl ester => Enoylpimeloyl-[acp] methyl ester. 3-Hydroxypimeloyl-[acp] methyl ester <=> Enoylpimeloyl-[acp] methyl ester + H2O (R10121, EC 4.2.1.59). Catalysed by 3-hydroxyacyl-[acyl-carrier-protein] dehydratase: LG71_24175.
9. Enoylpimeloyl-[acp] methyl ester => Pimeloyl-[acyl-carrier protein] methyl ester. Enoylpimeloyl-[acp] methyl ester + NADPH + H+ <=> Pimeloyl-[acyl-carrier protein] methyl ester + NADP+ (R10122, EC 1.3.1.10). Catalysed by enoyl-[acyl-carrier protein] reductase I: LG71_18155.
10. Pimeloyl-[acyl-carrier protein] methyl ester => Pimeloyl-[acyl-carrier protein]. Pimeloyl-[acyl-carrier protein] methyl ester + H2O <=> Pimeloyl-[acyl-carrier protein] + Methanol (R09725, EC 3.1.1.85). Catalysed by pimeloyl-[acyl-carrier protein] methyl ester esterase: LG71_03030.

Biotin biosynthesis, pimeloyl-ACP/CoA => biotin (module M00123, complete in this genome):
1. Pimeloyl-[acyl-carrier protein] => 8-Amino-7-oxononanoate. Pimeloyl-[acyl-carrier protein] + L-Alanine <=> 8-Amino-7-oxononanoate + Acyl-carrier protein + CO2 (R10124, EC 2.3.1.47). Catalysed by 8-amino-7-oxononanoate synthase: LG71_03165, LG71_20945.
2. New starting compound: Pimeloyl-CoA => 8-Amino-7-oxononanoate. Pimeloyl-CoA + L-Alanine <=> 8-Amino-7-oxononanoate + CoA + CO2 (R03210, EC 2.3.1.47). Catalysed by 8-amino-7-oxononanoate synthase: LG71_03165, LG71_20945.
3. 8-Amino-7-oxononanoate => 7,8-Diaminononanoate. S-Adenosyl-L-methionine + 8-Amino-7-oxononanoate <=> S-Adenosyl-4-methylthio-2-oxobutanoate + 7,8-Diaminononanoate (R03231, EC 2.6.1.62). Catalysed by adenosylmethionine---8-amino-7-oxononanoate aminotransferase: LG71_20955.
4. 7,8-Diaminononanoate => Dethiobiotin. ATP + 7,8-Diaminononanoate + CO2 <=> ADP + Orthophosphate + Dethiobiotin (R03182, EC 6.3.3.3). Catalysed by dethiobiotin synthetase: bioD (LG71_20935), LG71_16385.
5. Dethiobiotin => Biotin. Dethiobiotin + Sulfur donor + 2 S-Adenosyl-L-methionine + 2 e- + 2 H+ <=> Biotin + 2 L-Methionine + 2 5'-Deoxyadenosine (R01078, EC 2.8.1.6). Catalysed by biotin synthase: LG71_20950.

Further reactions:
* 8-Amino-7-(carboxyamino)nonanoate => Dethiobiotin. 8-Amino-7-(carboxyamino)nonanoate + ATP <=> Dethiobiotin + ADP + Orthophosphate (R12934, EC 6.3.3.3). Catalysed by dethiobiotin synthetase: bioD, LG71_16385.
* Biotin => Biotinyl-5'-AMP. ATP + Biotin <=> Diphosphate + Biotinyl-5'-AMP (R01074, EC 6.3.4.15). Catalysed by BirA family transcriptional regulator, biotin operon repressor / biotin---[acetyl-CoA-carboxylase] ligase: LG71_02435.
* Biotinyl-5'-AMP => Holo-[carboxylase]. Biotinyl-5'-AMP + Apo-[carboxylase] <=> AMP + Holo-[carboxylase] (R05145, EC 6.3.4.15). Catalysed by BirA family transcriptional regulator, biotin operon repressor / biotin---[acetyl-CoA-carboxylase] ligase: LG71_02435.
* Biotin sulfoxide => Biotin. Biotin sulfoxide + NADPH + H+ <=> Biotin + NADP+ + H2O (R10127, EC 1.-.-.-). Catalysed by biotin/methionine sulfoxide reductase: LG71_01985.

Modules complete in this genome:
* Biotin biosynthesis, pimeloyl-ACP/CoA => biotin (M00123)
* Pimeloyl-ACP biosynthesis, BioC-BioH pathway, malonyl-ACP => pimeloyl-ACP (M00572)
